One subsystem of EMBL GEMs Paenibacillus terrigena DSM 21567, a genome-scale metabolic model of Paenibacillus terrigena DSM 21567: 4 reactions and 3 genes.
The model file names no subsystems; reactions are grouped by the subsystem or pathway that their identifiers have in BiGG, VMH, KEGG or MetaCyc, so a group may be only a fragment of its pathway.

reaction | equation | compartment | EC | gene rule | PMID
Galactose 1 phosphate uridylyltransferase | Alpha-D-Galactose 1-phosphate + H+ + UTP <=> Diphosphate + UDPgalactose | cytosol | 2.7.7.64 | WP_018757128.1 | -
Raffinose galactohydrolase | H2O + Raffinose => D-Galactose + Sucrose | cytosol | 3.2.1.22 | WP_018759760.1 | -
Beta-glucuronidase (tryptophanyl) | H2O + Tryptophanyl-beta-D-glucuronide => D-Glucuronate + H+ + L-Tryptophan | cytosol | - | WP_018755581.1 | -
Glucuronosyltransferase (tryptophanyl) | L-Tryptophan + UDP-D-glucuronate <=> UDP + Tryptophanyl-beta-D-glucuronide | cytosol | - | - | -

Subsystem: Galactose metabolism